Protein modification > phosphorylation > CMGC protein kinase superfamily > protein kinase (SRPK)
Vanilla planifolia, MapMan bin assignment (PLAZA 5.0)

Identifier: 18.4.3.5
Parent bin: Protein modification > phosphorylation > CMGC protein kinase superfamily

Genes assigned to this bin (3):
- HPP92_026338
- HPP92_020705
- HPP92_022161
